Organism: Rhodothermus marinus DSM 4252. Proteins placed by automatic annotation (unreviewed entries).

Sub-pathway: protein N(6)-(lipoyl)lysine from octanoyl-[acyl-carrier-protein]
Step 1 of 2: lipoyl(octanoyl) transferase (EC 2.3.1.181). Genes: lipB (Rmar_2259, D0MDZ4)
  octanoyl-[ACP] + L-lysyl-[protein] = N(6)-octanoyl-L-lysyl-[protein] + holo-[ACP] + H(+) [RHEA:17665]
Step 2 of 2: lipoyl synthase (EC 2.8.1.8). Genes: lipA (Rmar_2195, D0MDT0)
  [[Fe-S] cluster scaffold protein carrying a second [4Fe-4S](2+) cluster] + N(6)-octanoyl-L-lysyl-[protein] + 2 oxidized [2Fe-2S]-[ferredoxin] + 2 S-adenosyl-L-methionine + 4 H(+) = [[Fe-S] cluster scaffold protein] + N(6)-[(R)-dihydrolipoyl]-L-lysyl-[protein] + 4 Fe(3+) + 2 hydrogen sulfide + 2 5'-deoxyadenosine + 2 L-methionine + 2 reduced [2Fe-2S]-[ferredoxin] [RHEA:16585]

Pathway: protein lipoylation via endogenous pathway (protein modification) in Rhodothermus marinus DSM 4252.
